EMBL GEMs Cohaesibacter marisflavi CGMCC 1 9157: Pyrimidine metabolism
Organism: Cohaesibacter marisflavi CGMCC 1 9157
4 reactions and 3 genes.
The model file names no subsystems; reactions are grouped by the subsystem or pathway that their identifiers have in BiGG, VMH, KEGG or MetaCyc, so a group may be only a fragment of its pathway.

reaction | equation | compartment | EC | gene rule | PMID
DCMP deaminase | DCMP + H+ + H2O ⇌ DUMP + Ammonium | cytosol | 3.5.4.12 | WP_090073336.1 | -
ITP:cytidine 5'-phosphotransferase | Cytidine + ITP → CMP + H+ + IDP | cytosol | 2.7.1.48 | WP_090070294.1 | -
Nucleoside-triphosphatase (UTP) | H2O + UTP → H+ + Phosphate + UDP | cytosol | 3.6.1.5 | WP_090075650.1 | -
Uridine kinase (ITP:Uridine) | ITP + Uridine → H+ + IDP + UMP | cytosol | 2.7.1.48 | WP_090070294.1 | -